Organism: Rhizobium terricola. Proteins placed by automatic annotation (unreviewed entries).

Sub-pathway: L-methionine from S-methyl-5-thio-alpha-D-ribose 1-phosphate
Step 1 of 6: S-methyl-5-thioribose-1-phosphate isomerase (EC 5.3.1.23). Genes: mtnA (HHL25_19070, A0A7Y0AZ87)
  5-(methylsulfanyl)-alpha-D-ribose 1-phosphate = 5-(methylsulfanyl)-D-ribulose 1-phosphate [RHEA:19989]
  5-deoxy-alpha-D-ribose 1-phosphate = 5-deoxy-D-ribulose 1-phosphate [RHEA:61296]

Pathway: L-methionine biosynthesis via salvage pathway (amino-acid biosynthesis) in Rhizobium terricola.
